Pathway: Cytoskeleton in muscle cells - Clinocottus analis (woolly sculpin)
KEGG pathway cana04820
Organism: Clinocottus analis (woolly sculpin) (Eukaryotes > Animals > Fishes > other Teleostei)
Projected from a reference pathway through KEGG orthologs, so not all of it need apply to this organism.
Class: Cellular Processes > Cell motility

Genes
* pdlim5a (137779144): PDZ and LIM domain protein 5a isoform X1 [K19867]
* itgav (137779366): integrin alpha-V [K06487]
* ankrd1a (137779434): ankyrin repeat domain-containing protein 1 [K21433]
* col9a1b (137779448): collagen, type IX, alpha 1b isoform X1 [K08131]
* sptbn1 (137779517): spectrin beta chain, non-erythrocytic 1 isoform X1 [K06115]
* 137779546: PDZ and LIM domain protein 5/6/7 [K19867]
* 137779664: vinculin [K05700]
* thbs2a (137779684): thrombospondin-2 isoform X1 [K04659]
* mypn (137779695): myopalladin isoform X1 [K22028]
* pdlim1 (137779712): PDZ and LIM domain protein 1 [K23353]
* itga9 (137779809): integrin alpha-9 [K06585]
* fmn2a (137779923): formin-2 [K02184]
* myoz1a (137780051): myozenin-1a [K26050]
* actn2b (137780171): alpha-actinin-2b isoform X1 [K21073]
* 137780192: ankyrin-3 [K09259]
* ankrd2 (137780214): ankyrin repeat domain-containing protein 2 [K21434]
* nid1a (137780249): nidogen-1 [K06826]
* 137780870: plectin [K10388]
* 137780880: lamin A/C [K12641]
* atp1a3b (137780898): sodium/potassium-transporting ATPase subunit alpha-3b isoform X1 [K01539; EC 7.2.2.13]
* thbs3a (137780905): thrombospondin-3a isoform X1 [K04659]
* 137780922: tropomyosin 3 [K09290]
* 137780984: collagen type VI alpha [K06238]
* 137780985: collagen type VI alpha [K06238]
* tmod4 (137780991): tropomodulin-4 [K10370]
* sntb1 (137781036): beta-1-syntrophin isoform X1 [K24064]
* fhl3a (137781069): four and a half LIM domains protein 3 [K24414]
* itga10 (137781142): integrin alpha-10 [K06586]
* 137781237: enolase 1/2/3 [K01689; EC 4.2.1.11]
* 137781359: tripartite motif-containing protein 55 [K10654]
* fbn1 (137781403): fibrillin-1 isoform X1 [K06825]
* myom3 (137781406): myomesin-3 [K24495]
* 137781424: desmoglein 2 [K07597]
* itga8 (137781483): integrin alpha-8 [K06584]
* zmp:0000000930 (137781654): telethonin [K19879]
* zyx (137781675): zyxin [K06273]
* 137781755: syndecan 2 [K16336]
* 137781998: integrin alpha 6 [K06485]
* 137782131: sodium/potassium-transporting ATPase subunit beta [K01540]
* viml (137782142): vimentin like [K07606]
* 137782202: collagen type V/XI/XXIV/XXVII, alpha [K19721]
* xirp1 (137782207): xin actin-binding repeat-containing protein 1 isoform X1 [K27381]
* dsc2l (137782336): desmocollin 2-like protein [K07601]
* col6a2 (137782370): collagen alpha-2(VI) chain [K06238]
* col6a1 (137782372): collagen alpha-1(VI) chain [K06238]
* csrp3 (137782433): cysteine and glycine-rich protein 3 [K09377]
* itgb5 (137782511): integrin beta-5 [K06588]
* myl1 (137782556): myosin light chain 1, skeletal muscle isoform [K05738]
* xirp2b (137782570): xin actin-binding repeat-containing protein 2 [K27381]
* 137782638: fibronectin 1 [K05717]
* itga6a (137782653): integrin alpha-6 isoform X1 [K06485]
* 137782657: collagen type VI alpha [K06238]
* fhl2a (137782743): four and a half LIM domains protein 2a [K14380]
* itga4 (137782763): integrin alpha-4 isoform X1 [K06483]
* col5a2a (137782780): collagen, type V, alpha 2a [K19721]
* itgb6 (137782839): integrin beta-6 [K06589]
* trim63b (137782914): E3 ubiquitin-protein ligase TRIM63 [K10655; EC 2.3.2.27]
* 137783180: collagen type VI alpha [K06238]
* 137783181: collagen type VI alpha [K06238]
* 137783211: collagen type VI alpha [K06238]
* desma (137783310): desmin a [K07610]
* fmnl2a (137783357): formin-like protein 2 isoform X1 [K23957]
* tpm2 (137783432): tropomyosin beta chain isoform X1 [K10373]
* itga11a (137783439): integrin alpha-11a [K06587]
* thbs4b (137783515): thrombospondin-4-B isoform X1 [K04659]
* tln1 (137783614): talin-1 isoform X1 [K06271]
* 137783637: myosin light chain 4 [K12750]
* itga1 (137783733): integrin alpha-1 isoform X1 [K06480]
* pdlim5b (137783779): PDZ and LIM domain protein 5b isoform X1 [K19867]
* si:ch211-196i2.1 (137783858): collagen alpha-2(I) chain [K19721]
* lmnb1 (137783883): lamin-B1 [K07611]
* sptan1 (137783911): spectrin alpha chain, non-erythrocytic 1 isoform X1 [K06114]
* col27a1a (137784086): collagen alpha-1(XXVII) chain A [K19721]
* col5a1 (137784214): collagen alpha-1(V) chain [K19721]
* atp1a3a (137784491): sodium/potassium-transporting ATPase subunit alpha-3a isoform X1 [K01539; EC 7.2.2.13]
* col1a2 (137784539): collagen alpha-2(I) chain [K06236]
* 137784611: troponin I, fast skeletal muscle [K12043]
* 137784615: lamin A/C [K12641]
* col9a2 (137784702): collagen alpha-2(IX) chain [K08131]
* col11a2 (137784798): collagen alpha-2(XI) chain [K19721]
* 137784890: collagen type IX alpha [K08131]
* 137784944: enolase 1/2/3 [K01689; EC 4.2.1.11]
* sgce (137784975): epsilon-sarcoglycan isoform X1 [K27061]
* sdc2 (137785072): syndecan-2 [K16336]
* sdc3 (137785092): syndecan-3 [K16337]
* itgb8 (137785138): integrin beta-8 isoform X1 [K06591]
* capn3b (137785366): calpain-3b isoform X1 [K08573; EC 3.4.22.54]
* syne1a (137785417): nesprin-1 [K19326]
* 137785452: dishevelled associated activator of morphogenesis [K04512]
* thbs1b (137785543): thrombospondin-1 [K16857]
* actc1a (137785647): actin, alpha cardiac muscle 1a [K12314]
* trim54 (137785710): tripartite motif-containing protein 54 [K10653]
* 137786004: syndecan 4 [K16338]
* lbr (137786046): delta(14)-sterol reductase LBR isoform X1 [K19532; EC 1.3.1.70]
* lama2 (137786059): laminin subunit alpha-2 isoform X1 [K05637]
* 137786143: myosin heavy chain 9/10/11/14 [K10352]
* sun1b (137786197): SUN domain-containing protein 1 isoform X1 [K19347]
* 137786202: myosin heavy chain 1/2/3/4/8/13/7B/15 [K24220]
* 137786203: myosin heavy chain 1/2/3/4/8/13/7B/15 [K24220]
* itgb3a (137786220): LOW QUALITY PROTEIN: integrin beta-3a [K06493]
* tcap (137786241): telethonin [K19879]
* tnnt1 (137786380): troponin T, slow skeletal muscle [K10372]
* actb2 (137786384): actin, cytoplasmic 2 [K05692]
* 137786387: myosin heavy chain 9/10/11/14 [K10352]
* fmnl1a (137786407): formin-like protein 1 [K23957]
* 137786425: troponin T, fast skeletal muscle [K12046]
* mybpc2a (137786489): myosin binding protein Ca [K12558]
* col5a3a (137786528): collagen, type V, alpha 3a isoform X1 [K19721]
* 137786529: myosin heavy chain 9/10/11/14 [K10352]
* mylpfa (137786561): myosin regulatory light chain 2, skeletal muscle [K12758]
* lmnl3 (137786622): lamin L3 isoform X1 [K12641]
* col1a1a (137786647): collagen, type I, alpha 1a [K06236]
* tmod2 (137786936): tropomodulin-2 [K10370]
* fn1b (137786947): fibronectin 1b isoform X1 [K05717]
* 137787169: myosin heavy chain 1/2/3/4/8/13/7B/15 [K24220]
* 137787243: diaphanous 3 [K05745]
* daam2 (137787385): disheveled-associated activator of morphogenesis 2 [K04512]
* capn3a (137787402): calpain-3 [K08573; EC 3.4.22.54]
* syne1b (137787472): nesprin-1 isoform X1 [K19326]
* inf2 (137787499): inverted formin-2 isoform X1 [K23958]
* 137787552: actin, alpha cardiac muscle [K12314]
* 137787632: thrombospondin 1 [K16857]
* 137787732: actin, alpha cardiac muscle [K12314]
* mybpc3 (137787753): myosin-binding protein C, cardiac-type isoform X1 [K12568]
* 137788431: collagen type IV alpha [K06237]
* lama1 (137788478): laminin subunit alpha-1 isoform X1 [K05637]
* 137788479: nebulette [K25865]
* 137788554: myosin heavy chain 6/7 [K17751]
* fhl1a (137788602): four and a half LIM domains protein 1a isoform X1 [K14365]
* itgb1a (137788611): integrin beta-1a isoform X1 [K05719]
* 137788659: integrin alpha 6 [K06485]
* 137788684: tripartite motif-containing protein 55 [K10654]
* col11a1a (137788998): collagen, type XI, alpha 1a [K19721]
* myom1b (137789082): myomesin-1 [K24495]
* col1a1b (137789208): collagen, type I, alpha 1b [K06236]
* mylpfb (137789316): myosin regulatory light chain 2, skeletal muscle [K12758]
* 137789368: thrombospondin 2/3/4/5 [K04659]
* fmn2b (137789378): formin-2 isoform X1 [K02184]
* 137789392: troponin T, slow skeletal muscle [K10372]
* ldb3b (137789398): LIM domain-binding protein 3b isoform X1 [K19867]
* 137789420: integrin beta 3 [K06493]
* sgca (137789471): alpha-sarcoglycan [K12565]
* itga3b (137789489): integrin alpha-3b isoform X1 [K06482]
* nrap (137789584): nebulin-related-anchoring protein [K24421]
* itgb4 (137789600): integrin beta-4 isoform X1 [K06525]
* 137789740: vinculin [K05700]
* myoz1b (137789751): myozenin-1b isoform X1 [K26050]
* mybpc2b (137789842): myosin binding protein Cb isoform X1 [K12558]
* 137789893: ankyrin-3 [K09259]
* 137790017: myosin heavy chain 1/2/3/4/8/13/7B/15 [K24220]
* 137790520: spectrin beta, non-erythrocytic 1/4/5 [K06115]
* col4a4 (137790541): collagen alpha-4(IV) chain [K06237]
* ckmb (137790635): creatine kinase, muscle b [K27382; EC 2.7.3.2]
* col4a3 (137791090): collagen alpha-5(IV) chain [K06237]
* myom2b (137791138): myomesin-2 isoform X1 [K24495]
* sgcg (137791148): gamma-sarcoglycan [K12564]
* elna (137791174): elastin [K14211]
* 137791269: filamin-C [K27393]
* mybpc1 (137791300): myosin-binding protein C, slow-type isoform X1 [K12557]
* csrp2 (137791319): cysteine and glycine-rich protein 2 [K09377]
* 137791372: myozenin [K26050]
* 137791378: troponin I, slow skeletal muscle [K10371]
* dcn (137791437): decorin [K04660]
* tnnt2c (137791467): troponin T2c, cardiac [K12045]
* lmod2b (137791576): leiomodin-2 isoform X1 [K22030]
* pkp2 (137791696): plakophilin-2 [K12642]
* tnnt2e (137791830): troponin T2e, cardiac [K12045]
* 137791899: fibulin 1/2 [K17307]
* 137792096: diaphanous 1 [K05740]
* actn3b (137792103): alpha-actinin-3b [K21073]
* 137792105: synaptopodin-2 [K24066]
* 137792214: zeta-sarcoglycan [K27062]
* eno3 (137792230): beta-enolase [K01689; EC 4.2.1.11]
* col4a6 (137792389): collagen alpha-6(IV) chain isoform X1 [K06237]
* col4a5 (137792390): collagen alpha-5(IV) chain [K06237]
* atp1b2a (137792495): sodium/potassium-transporting ATPase subunit beta-2a [K01540]
* 137792609: myozenin [K26050]
* 137792810: collagen type V/XI/XXIV/XXVII, alpha [K19721]
* 137792867: nidogen (entactin) [K06826]
* zgc:172076 (137792905): creatine kinase M-type [K27382; EC 2.7.3.2]
* actb1 (137792953): actin, cytoplasmic 1 [K05692]
* myh11a (137792973): myosin-11a isoform X1 [K10352]
* 137792984: PDZ and LIM domain protein 1/2/3/4 [K23353]
* myoz2b (137793178): myozenin-2b [K26050]
* 137793379: collagen type IV alpha [K06237]
* comp (137793439): cartilage oligomeric matrix protein [K04659]
* col24a1 (137793784): collagen type V/XI/XXIV/XXVII, alpha [K19721]
* acta1b (137793811): actin alpha 1, skeletal muscle b [K12314]
* xirp2a (137793881): xin actin-binding repeat-containing protein 2 isoform X1 [K27381]
* myot (137793895): palladin isoform X1 [K19875]
* 137793988: sodium/potassium-transporting ATPase subunit alpha [K01539; EC 7.2.2.13]
* 137793990: sodium/potassium-transporting ATPase subunit alpha [K01539; EC 7.2.2.13]
* dmd (137793997): dystrophin isoform X1 [K10366]
* 137794143: collagen type V/XI/XXIV/XXVII, alpha [K19721]
* nid2a (137794235): nidogen-2 [K06826]
* atp1b1b (137794241): sodium/potassium-transporting ATPase subunit beta-1b [K01540]
* obscna (137794427): obscurin [K17531; EC 2.7.11.1]
* fbn3 (137794432): fibrillin-2b [K23342]
* tpm4a (137794521): tropomyosin 4a isoform X1 [K10375]
* 137794778: tropomyosin 2 [K10374]
* atp1b4 (137794784): protein ATP1B4 [K01540]
* ank2a (137794810): ankyrin-3 isoform X1 [K09255]
* diaph2 (137795008): protein diaphanous homolog 2 isoform X1 [K05741]
* 137795085: zeta-sarcoglycan [K27062]
* 137795095: myosin heavy chain 9/10/11/14 [K10352]
* tmod1 (137795133): tropomodulin-1 isoform X1 [K10370]
* jupa (137795144): junction plakoglobin a [K10056]
* 137795272: myosin heavy chain 9/10/11/14 [K10352]
* sgcb (137795353): beta-sarcoglycan [K12566]
* atp1b1a (137795453): sodium/potassium-transporting ATPase subunit beta-1a [K01540]
* dsg2.1 (137795638): desmoglein-2.1 [K07597]
* lmnb2 (137795640): lamin-B2 [K07611]
* 137795895: myosin heavy chain 1/2/3/4/8/13/7B/15 [K24220]
* 137795896: myosin heavy chain 1/2/3/4/8/13/7B/15 [K24220]
* ampd2a (137795901): AMP deaminase 2 isoform X1 [K01490; EC 3.5.4.6]
* 137796042: myosin regulatory light chain 2 [K10351]
* vimr2 (137796065): vimentin [K07606]
* myl9b (137796112): myosin regulatory light polypeptide 9b [K12755]
* tnnt2b (137796144): troponin T, cardiac muscle isoforms [K12045]
* tnni1b (137796145): troponin I type 1b (skeletal, slow) isoform X1 [K10371]
* itga7 (137796149): integrin alpha-7 isoform X1 [K06583]
* 137796162: integrin alpha 5 [K06484]
* capzb (137796215): F-actin-capping protein subunit beta isoform X1 [K10365]
* 137796230: F-actin-capping protein subunit alpha [K10364]
* mybphb (137796235): myosin binding protein Hb [K24494]
* csrp1b (137796269): cysteine and glycine-rich protein 1b [K09377]
* 137796342: myosin heavy chain 1/2/3/4/8/13/7B/15 [K24220]
* eno1b (137796353): enolase 1b, (alpha) [K01689; EC 4.2.1.11]
* lmod1b (137796396): leiomodin-1 [K22030]
* myh7ba (137796540): myosin, heavy chain 7B, cardiac muscle, beta a isoform X1 [K24220]
* dag1 (137796557): dystroglycan 1 [K06265]
* sdc4 (137796732): syndecan-4 [K16338]
* 137796891: vimentin [K07606]
* fbln2 (137796903): fibulin-2 [K17307]
* snta1 (137796954): alpha-1-syntrophin [K24063]
* 137796991: transmembrane protein 43 [K27488]
* 137798595: dishevelled associated activator of morphogenesis [K04512]
* syne3 (137798634): nesprin-3 [K21761]
* acta1a (137798704): actin alpha 1, skeletal muscle a [K12314]
* myom2a (137798787): LOW QUALITY PROTEIN: myomesin-2 [K24495]
* col9a1a (137798790): collagen, type IX, alpha 1a [K08131]
* ampd3a (137798979): AMP deaminase 3 [K01490; EC 3.5.4.6]
* 137799037: junction plakoglobin [K10056]
* tln2a (137799390): talin-2a [K06271]
* 137799490: tropomyosin 1 [K10373]
* ampd3b (137799769): AMP deaminase 3b [K01490; EC 3.5.4.6]
* bgnb (137799847): biglycan b [K08118]
* 137799858: F-actin-capping protein subunit alpha [K10364]
* 137799865: tripartite motif-containing protein 55 [K10654]
* 137799923: myosin heavy chain 1/2/3/4/8/13/7B/15 [K24220]
* ampd1 (137799947): AMP deaminase 1 [K01490; EC 3.5.4.6]
* itga5 (137799968): integrin alpha-5 [K06484]
* fmnl3 (137799977): formin-like protein 3 isoform X1 [K23957]
* eno1a (137800017): enolase 1a, (alpha) isoform X1 [K01689; EC 4.2.1.11]
* 137800107: troponin C, slow skeletal and cardiac muscles [K05865]
* tnnt2a (137800191): troponin T type 2a (cardiac) [K12045]
* 137800204: troponin C, skeletal muscle [K12042]
* 137800212: troponin I, slow skeletal muscle [K10371]
* 137800231: cysteine and glycine-rich protein [K09377]
* col9a3 (137800272): collagen alpha-3(IX) chain [K08131]
* tnnc1a (137800302): troponin C type 1a (slow) [K05865]
* 137800321: fibulin 1/2 [K17307]
* ampd2b (137800335): AMP deaminase 2 isoform X1 [K01490; EC 3.5.4.6]
* mybpha (137800353): myosin binding protein Ha isoform X1 [K24494]
* si:ch211-150o23.2 (137800420): LEM_emerin domain-containing protein isoform X1 [K12569]
* agrn (137800484): agrin isoform X1 [K06254]
* lmod3 (137800547): leiomodin-3 [K22030]
* tnnc2.2 (137800555): troponin C, skeletal muscle [K12042]
* emd (137800787): emerin (Emery-Dreifuss muscular dystrophy) [K12569]
* 137800995: dystroglycan 1 [K06265]
* hspg2 (137801015): basement membrane-specific heparan sulfate proteoglycan core protein isoform X1 [K06255]
* 137801583: myosin heavy chain 6/7 [K17751]
* 137801599: myosin heavy chain 6/7 [K17751]
* 137801615: myosin heavy chain 6/7 [K17751]
* 137801717: tropomyosin 3 [K09290]
* 137801824: SUN domain-containing protein 1/2 [K19347]
* 137801870: formic-like protein [K23957]
* sun2 (137802037): SUN domain-containing protein 2 isoform X1 [K19347]
* 137802061: spectrin beta, non-erythrocytic 1/4/5 [K06115]
* ank2b (137802067): ankyrin-2b isoform X1 [K09255]
* 137802245: collagen type IV alpha [K06237]
* 137802250: collagen type IV alpha [K06237]
* atp1b2b (137802344): sodium/potassium-transporting ATPase subunit beta-2b [K01540]
* sptbn5 (137802382): spectrin beta chain, non-erythrocytic 5 [K06115]
* ckma (137802398): creatine kinase, muscle a [K27382; EC 2.7.3.2]
* sptbn4a (137802504): spectrin beta chain, non-erythrocytic 4 [K06115]
* 137802511: four and a half LIM domains protein 1 [K14365]
* pdlim4 (137802759): PDZ and LIM domain protein 4 [K23353]
* sptbn2 (137802851): spectrin family protein isoform X1 [K23932]
* sgcd (137802990): delta-sarcoglycan isoform X1 [K12563]
* ttn.1 (137803230): titin [K12567; EC 2.7.11.1]
* ttn.2 (137803231): titin isoform X1 [K12567; EC 2.7.11.1]
* col4a1 (137803359): collagen alpha-1(IV) chain [K06237]
* col4a2 (137803379): collagen alpha-2(IV) chain isoform X1 [K06237]
* 137803462: integrin alpha 3 [K06482]
* 137803511: formic-like protein [K23957]
* neb (137803565): nebulin isoform X1 [K18267]
* sspn (137803595): sarcospan [K22194]
* 137803608: troponin I, slow skeletal muscle [K10371]
* tnni4b.2 (137803609): troponin I4b, tandem duplicate 2 [K10371]
* dspa (137803628): desmoplakin-A isoform X1 [K10381]
* 137803639: tropomyosin 4 [K10375]
* tln2b (137803675): talin-2 isoform X1 [K06271]
* tnnt3a (137803706): troponin T type 3a (skeletal, fast) [K12046]
* tnni1c (137803741): troponin I, skeletal, slow c [K10371]
* 137803767: myosin heavy chain 1/2/3/4/8/13/7B/15 [K24220]
* 137803788: filamin-C [K27393]
* myom1a (137803810): myomesin 1a (skelemin) isoform X1 [K24495]
* 137803893: myosin heavy chain 1/2/3/4/8/13/7B/15 [K24220]
* tpm1 (137804007): tropomyosin alpha-1 chain [K10373]
* 137804029: F-actin-capping protein subunit alpha [K10364]
* itga11b (137804055): integrin alpha-11 [K06587]
* sntb2 (137804186): beta-2-syntrophin isoform X1 [K24064]
* obscnb (137804334): obscurin isoform X1 [K17531; EC 2.7.11.1]
* fbln1 (137804456): fibulin-1 [K17307]
* 137804571: troponin I, fast skeletal muscle [K12043]
* 137804573: troponin I, fast skeletal muscle [K12043]
* 137804574: troponin I, fast skeletal muscle [K12043]
* 137804575: troponin I, fast skeletal muscle [K12043]
* 137804576: troponin I, fast skeletal muscle [K12043]
* 137804578: troponin I, fast skeletal muscle [K12043]
* tnnt2d (137804614): troponin T2d, cardiac [K12045]
* dtna (137804635): dystrobrevin alpha isoform X1 [K26998]
* myl13 (137804663): myosin, light chain 13 [K12749]
* 137804853: actin beta/gamma 1 [K05692]
* 137804860: actin beta/gamma 1 [K05692]
* thbs4a (137804972): thrombospondin-4a isoform X1 [K04659]
* myl2b (137805047): myosin, light chain 2b, regulatory, cardiac, slow [K10351]
* myl7 (137805100): myosin regulatory light chain 2, atrial isoform [K12754]
* col27a1b (137805168): collagen alpha-1(XXVII) chain B [K19721]
* atp1a2a (137805207): sodium/potassium-transporting ATPase subunit alpha-2 [K01539; EC 7.2.2.13]
* itga2.2 (137805371): integrin alpha-2 [K06481]
* pdlim2 (137805407): PDZ and LIM domain protein 2 [K23353]

Related pathways
* ECM-receptor interaction; Motor proteins
